Transport reactions in Bos taurus (part 17 of 20)
Subsystem of 9913 (GEMsforTrophicLevels), a genome-scale metabolic model of Bos taurus. It holds 4164 reactions and 645 genes.

reaction | equation | compartment | EC | gene rule | PMID
CE4970tm: 2-Methylbutyrylglycine Transport, Mitochondrial | 2-methylbutyrylglycine [mitochondria] → 2-methylbutyrylglycine [cytosol] | several | - | - | -
CE2026tm: 3-Methyl-Crotonyl-Glycine Transport, Mitochondrial | 3-methylcrotonoylglycine [mitochondria] → 3-methylcrotonoylglycine [cytosol] | several | - | - | -
CE4968tm: Isovalerylglycine Transport, Mitochondrial | isovalerylglycine [mitochondria] → isovalerylglycine [cytosol] | several | - | - | -
ACTYRtc: Transport of N-Acetyl-Tyrosine into Cytosol | N-Acetyl-Tyrosine [mitochondria] → N-Acetyl-Tyrosine [cytosol] | several | - | - | 7705801, 2507878, 11005799
ACTYRte: Secretion of N-Acetyl-Tyrosine | N-Acetyl-Tyrosine [cytosol] → N-Acetyl-Tyrosine [extracellular] | several | - | - | 7705801, 2507878, 11005799
SUCACETOte: Transport of Succinylacetone | Succinylacetone [cytosol] → Succinylacetone [extracellular] | several | - | - | -
NACVANALAtm: Transport of Acetyl-Vanilalanine | N-Acetylvanilalanine [mitochondria] → N-Acetylvanilalanine [cytosol] | several | - | - | -
NACVANALAte: Secretion of Acetyl-Vanilalanine | N-Acetylvanilalanine [cytosol] → N-Acetylvanilalanine [extracellular] | several | - | - | -
VANILLACte: Secretion of Vanil-Lactate | Vanil-Lactate [cytosol] → Vanil-Lactate [extracellular] | several | - | - | -
2H3MVte: Transport of 2-Hydroxy-3-Methyl-Valerate | 2-Hydroxy-3-Methyl-Valerate [cytosol] ⇌ 2-Hydroxy-3-Methyl-Valerate [extracellular] | several | - | - | -
2HIVte: Transport of 2-Hydroxy-Isovalerate | 2-Hydroxy-Isovalerate [cytosol] ⇌ 2-Hydroxy-Isovalerate [extracellular] | several | - | - | -
2M3HBUtm: Transport of 2-Methyl-3-Hydroxy-Butyrate, Mitochondrial | 2-Methyl-3-Hydroxy-Butyrate [mitochondria] → 2-Methyl-3-Hydroxy-Butyrate [cytosol] | several | - | - | -
2M3HBUte: Transport of 2-Methyl-3-Hydroxy-Butyrate, Extracellular | 2-Methyl-3-Hydroxy-Butyrate [cytosol] → 2-Methyl-3-Hydroxy-Butyrate [extracellular] | several | - | - | -
2M3OVACtm: Transport of 2-Methyl-3-Oxo-Valerate, Mitochondrial | 2-Methyl-3-Oxo-Valerate [mitochondria] → 2-Methyl-3-Oxo-Valerate [cytosol] | several | - | - | -
2M3HVACte: Transport of 2-Methyl-3-Hydroxy-Valerate | 2-Methyl-3-Hydroxy-Valerate [cytosol] → 2-Methyl-3-Hydroxy-Valerate [extracellular] | several | - | - | -
3H3MGLTte: Transport of 3-Hydroxy-3-Methyl-Glutarate | 3-Hydroxy-3-Methyl-Glutarate [cytosol] → 3-Hydroxy-3-Methyl-Glutarate [extracellular] | several | - | - | -
3MGLUTACtm: Transport of 3-Methyl-Glutaconate, Mitochondrial | 3-Methyl-Glutaconate [mitochondria] → 3-Methyl-Glutaconate [cytosol] | several | - | - | -
3MGLUTACte: Transport of 3-Methyl-Glutaconate, Extracellular | 3-Methyl-Glutaconate [cytosol] → 3-Methyl-Glutaconate [extracellular] | several | - | - | -
3MGLUTRte: Transport of 3-Methyl-Glutarate | 3-Methyl-Glutarate [cytosol] → 3-Methyl-Glutarate [extracellular] | several | - | - | -
PPIOGLYtm: Transport of Propionyl-Glycine, Mitochondrial | Propionyl-Glycine [mitochondria] → Propionyl-Glycine [cytosol] | several | - | - | -
PPIOGLYte: Transport of Propionyl-Glycine, Extracellular | Propionyl-Glycine [cytosol] → Propionyl-Glycine [extracellular] | several | - | - | -
MVLACte: Transport of Mevalonate-Lactone | Mevalonate-Lactone [cytosol] → Mevalonate-Lactone [extracellular] | several | - | - | 11522061
TIGGLYtm: Transport of Tiglylglycine, Mitochondrial | Tiglyl Glycine [mitochondria] → Tiglyl Glycine [cytosol] | several | - | - | -
TIGGLYte: Transport of Tiglylglycine, Extracellular | Tiglyl Glycine [cytosol] → Tiglyl Glycine [extracellular] | several | - | - | -
3OHGLUTACtm: Transport of 3-Hydroxy-Glutarate, Mitochondrial | 3-Hydroxy-Glutarate [mitochondria] → 3-Hydroxy-Glutarate [cytosol] | several | - | - | 16573641, 18348873, 16111821
3OHGLUTACte: Transport of 3-Hydroxy-Glutarate, Extracellular | 3-Hydroxy-Glutarate [cytosol] → 3-Hydroxy-Glutarate [extracellular] | several | - | - | 16573641, 18348873, 16111821
GLUTCONtm: Transport of Glutaconate, Mitochondrial | Glutaconate [mitochondria] → Glutaconate [cytosol] | several | - | - | 15922108
GLUTCONte: Transport of Glutaconate, Extracellular | Glutaconate [cytosol] → Glutaconate [extracellular] | several | - | - | 15922108
3HIVActm: Transport of 3-Hydroxy-Isovalerate, Mitochondrial | 3-Hydroxyisovaleric Acid [mitochondria] → 3-Hydroxyisovaleric Acid [cytosol] | several | - | - | 4684367, 7116632
3HIVActe: Transport of 3-Hydroxy-Isovalerate, Extracellular | 3-Hydroxyisovaleric Acid [cytosol] → 3-Hydroxyisovaleric Acid [extracellular] | several | - | - | 4684367, 7116632
3HADPACtxc: Transport of 3-Hydroxy-Adipate, Peroxisomal | 3-Hydroxy-Adipate [peroxisome] → 3-Hydroxy-Adipate [cytosol] | several | - | - | 2739576
3HADPACte: Transport of 3-Hydroxy-Adipate, Extracellular | 3-Hydroxy-Adipate [cytosol] → 3-Hydroxy-Adipate [extracellular] | several | - | - | 2739576
3OHSEBACtxc: Transportof 3-Hydroxy-Sebacic Acid, Peroxisomal | 3-Hydroxy-Sebacic Acid [peroxisome] → 3-Hydroxy-Sebacic Acid [cytosol] | several | - | - | 8295400, 14708889, 1444166
3OHSEBACte: Transport of 3-Hydroxy-Sebacic Acid, Extracellular | 3-Hydroxy-Sebacic Acid [cytosol] → 3-Hydroxy-Sebacic Acid [extracellular] | several | 2.3.1.1 | - | 8295400, 14708889, 1444166
3OHSUBACtxc: Transport of 3-Hydoxy-Suberic Acid, Peroxisomal | 3-Hydoxy-Suberic Acid [peroxisome] → 3-Hydoxy-Suberic Acid [cytosol] | several | - | - | 2001377
3OHSUBACte: Transport of 3-Hydoxy-Suberic Acid, Extracellular | 3-Hydoxy-Suberic Acid [cytosol] → 3-Hydoxy-Suberic Acid [extracellular] | several | - | - | 2001377
5OHHEXAte: Transport of 5-Hydroxy-Hexanoate, Extracellular | 5-Hydroxyhexanoic Acid [cytosol] → 5-Hydroxyhexanoic Acid [extracellular] | several | 2.6.1.2 | - | 8371066
7OHOCTAte: Transport of 7-Hydroxy-Octanoate, Extracellular | 7-Hydroxy-Octanoate [cytosol] → 7-Hydroxy-Octanoate [extracellular] | several | - | - | 8799296, 2094705
ETHMALACte: Transport of Ethylmalonic Acid | Ethylmalonic Acid [cytosol] → Ethylmalonic Acid [extracellular] | several | - | - | 500826, 8283379, 22133302, 8725270
HEXGLYte: Transport of Hexanoyl-Glycine | Hexanoyl-Glycine [cytosol] → Hexanoyl-Glycine [extracellular] | several | - | - | 500826, 8283379, 22133302, 8725270
METHSUCCte: Transport of Methyl-Succinate | Methyl-Succinate [cytosol] → Methyl-Succinate [extracellular] | several | - | - | 8799296, 2094705
SUBGLYte: Transport of Suberyl-Glycine | Suberyl-Glycine [cytosol] → Suberyl-Glycine [extracellular] | several | - | - | 2775902, 947635
4OHBUTtmc: Transport of 4-Hydroxy-Butyrate, Mitochondrial | 4-Hydroxy-Butyrate [mitochondria] → 4-Hydroxy-Butyrate [cytosol] | several | - | - | 9553943, 3126356
4OHBUTtce: Transport of 4-Hydroxy-Butyrate, Extracellular | 4-Hydroxy-Butyrate [cytosol] → 4-Hydroxy-Butyrate [extracellular] | several | - | - | 9553943, 3126356
AK2LGCHOLABCt: 1-Alkyl 2-Acylglycerol 3-Phosphocholine Transport | 1-alkyl-2-lysoglycerol-3-phosphocholine [cytosol] + ATP [cytosol] + H2O [cytosol] → 1-alkyl-2-lysoglycerol-3-phosphocholine [extracellular] + ADP [cytosol] + H+ [cytosol] + Pi [cytosol] | several | 3.6.3.44, 3.6.3.1 | ATP8B2 or ABCB4 or ATP8B1 or ABCA1 or ATP10A | 9070263, 11355874, 25947375
PAFABCt: Transport of 1-Alkyl 2-Acteylglycerol 3-Phosphocholine | 2-acetyl-1-alkyl-sn-glycero-3-phosphocholine [cytosol] + ATP [cytosol] + H2O [cytosol] → 2-acetyl-1-alkyl-sn-glycero-3-phosphocholine [extracellular] + ADP [cytosol] + H+ [cytosol] + Pi [cytosol] | several | 3.6.3.44, 3.6.3.1 | ATP8B2 or ABCB4 or ATP8B1 or ABCA1 or ATP10A | 9070263, 11355874, 25947375
SPHMYLN_HsSECt: Transport of Sphingomyeline | SM pool [cytosol] → SM pool [extracellular] | several | - | - | -
DIGALSGALSIDEATPte: Extracellular Transport of Digalactosylceramidesulfate, Active Transport | ATP [cytosol] + digalactosylceramidesulfate [cytosol] + H2O [cytosol] → ADP [cytosol] + digalactosylceramidesulfate [extracellular] + H+ [cytosol] + Pi [cytosol] | several | 3.6.3.44 | ABCB1 or LOC100296627 or ABCC1 | -
SPHMYLN_HsATPte: Extracellular Transport of Sphingomyeline, Active Transport | ATP [cytosol] + H2O [cytosol] + SM pool [cytosol] → ADP [cytosol] + H+ [cytosol] + Pi [cytosol] + SM pool [extracellular] | several | 3.6.3.44 | ABCB1 or LOC100296627 or ABCC1 | -
2HYDOGte: Transport of 2-Hydroxy-Glutarate, Extracellular | 2-Hydroxy-Glutarate [cytosol] → 2-Hydroxy-Glutarate [extracellular] | several | - | - | 16573641
GLUTARte: Transport of Glutarate, Extracellular | Glutarate [cytosol] → Glutarate [extracellular] | several | - | - | -
THEXDDtm: Transport of 7Z, 10Z-Hexadecadienoic Acid into Cytosol | 7Z,10Z-Hexadecadienoic Acid [mitochondria] + H+ [inner mitochondria] → H+ [mitochondria] + 7Z,10Z-Hexadecadienoic Acid [cytosol] | several | - | UCP1 | 20388489, 18628202, 11446442, 10428973
THEXDDte: Transport of 7Z, 10Z-Hexadecadienoic Acid into Extracellular Space | ATP [cytosol] + H2O [cytosol] + 7Z,10Z-Hexadecadienoic Acid [cytosol] → ADP [cytosol] + H+ [cytosol] + Pi [cytosol] + 7Z,10Z-Hexadecadienoic Acid [extracellular] | several | - | - | 24653705, 9831619, 5555776, 23104810
HEXDTRtm: Transport of 7, 10, 13-Hexadecatrienoic Acid into Cytosol | (Z,Z,Z)-7,10,13-Hexadecatrienoic Acid [mitochondria] + H+ [inner mitochondria] → H+ [mitochondria] + (Z,Z,Z)-7,10,13-Hexadecatrienoic Acid [cytosol] | several | - | UCP1 | 20388489, 18628202, 11446442, 10428973
HEXDTRte: Transport of 7, 10, 13-Hexadecatrienoic Acid into Extracellular Space | ATP [cytosol] + H2O [cytosol] + (Z,Z,Z)-7,10,13-Hexadecatrienoic Acid [cytosol] → ADP [cytosol] + H+ [cytosol] + Pi [cytosol] + (Z,Z,Z)-7,10,13-Hexadecatrienoic Acid [extracellular] | several | - | - | 24653705, 9831619, 5555776, 23104810
HPDECEtm: Transport of Trans-Delta-2-Heptadecanoic Acid, Mitochondrial | Trans-Delta-2-Heptadecanoic Acid [mitochondria] + H+ [inner mitochondria] → H+ [mitochondria] + Trans-Delta-2-Heptadecanoic Acid [cytosol] | several | - | UCP1 | 20388489, 18628202, 11446442, 10428973
HPDECEte: Transport of Trans-Delta-2-Heptadecanoic Acid, Extracellular | ATP [cytosol] + H2O [cytosol] + Trans-Delta-2-Heptadecanoic Acid [cytosol] → ADP [cytosol] + H+ [cytosol] + Pi [cytosol] + Trans-Delta-2-Heptadecanoic Acid [extracellular] | several | - | - | 24653705, 9831619, 5555776, 23104810
EIC21114TRte: Transport of Trans, Cis, Cis-2, 11, 14-Eicosatrienoic Acid | ATP [cytosol] + H2O [cytosol] + Trans,Cis,Cis-2,11,14-Eicosatrienoic Acid [cytosol] → ADP [cytosol] + H+ [cytosol] + Pi [cytosol] + Trans,Cis,Cis-2,11,14-Eicosatrienoic Acid [extracellular] | several | - | - | -
5EIPENCtm: Transport of 5, 8, 11, 14, 17-Eicosapentenoic Acid, Mitochondrial | 5,8,11,14,17-Eicosapentenoic Acid [mitochondria] + H+ [inner mitochondria] → H+ [mitochondria] + 5,8,11,14,17-Eicosapentenoic Acid [cytosol] | several | - | UCP1 | 20388489, 18628202, 11446442, 10428973
5EIPENCte: Transport of 5, 8, 11, 14, 17-Eicosapentenoic Acid, Extracellular Space | ATP [cytosol] + H2O [cytosol] + 5,8,11,14,17-Eicosapentenoic Acid [cytosol] → ADP [cytosol] + H+ [cytosol] + Pi [cytosol] + 5,8,11,14,17-Eicosapentenoic Acid [extracellular] | several | - | - | 24653705, 9831619, 5555776, 23104810
ANDRSTNDNte: Transport of Androst-4-Ene-3, 17-Dione, Extracellular | 4-androstene-3,17-dione [cytosol] + ATP [cytosol] + H2O [cytosol] → ADP [cytosol] + H+ [cytosol] + Pi [cytosol] + 4-androstene-3,17-dione [extracellular] | several | - | ABCB1 or LOC100296627 | 15290871
CE2209te: Transport of 5Alpha-Androstane-3Alpha, 17Beta-Diol, Extracellular | 5alpha-androstane-3alpha,17beta-diol [cytosol] + ATP [cytosol] + H2O [cytosol] → ADP [cytosol] + H+ [cytosol] + Pi [cytosol] + 5alpha-androstane-3alpha,17beta-diol [extracellular] | several | - | ABCB1 or LOC100296627 | 15290871
C05301te: Transport of 2-Hydroxyestradiol-17Beta, Extracellular | 2-hydroxyestradiol-17beta [cytosol] + ATP [cytosol] + H2O [cytosol] → ADP [cytosol] + H+ [cytosol] + Pi [cytosol] + 2-hydroxyestradiol-17beta [extracellular] | several | - | ABCB1 or LOC100296627 | 15290871
C05299te: Transport of 2-Methoxyestrone, Extracellular | 2-methoxyestrone [cytosol] + ATP [cytosol] + H2O [cytosol] → ADP [cytosol] + H+ [cytosol] + Pi [cytosol] + 2-methoxyestrone [extracellular] | several | - | ABCB1 or LOC100296627 | 15290871
C05302te: Transport of 2-Methoxyestradiol-17Beta, Extracellular | 2-methoxyestradiol-17beta [cytosol] + ATP [cytosol] + H2O [cytosol] → ADP [cytosol] + H+ [cytosol] + Pi [cytosol] + 2-methoxyestradiol-17beta [extracellular] | several | - | ABCB1 or LOC100296627 | 15290871
CE5072te: Transport of 21-Hydroxyallopregnanolone, Extracellular | 21-hydroxyallopregnanolone [cytosol] + ATP [cytosol] + H2O [cytosol] → ADP [cytosol] + H+ [cytosol] + Pi [cytosol] + 21-hydroxyallopregnanolone [extracellular] | several | - | ABCB1 or LOC100296627 | 15290871
11DOCRTSLte: Transport of 11-Deoxycortisol, Extracellular | 11-deoxycortisol [cytosol] + ATP [cytosol] + H2O [cytosol] → ADP [cytosol] + H+ [cytosol] + Pi [cytosol] + 11-deoxycortisol [extracellular] | several | - | ABCB1 or LOC100296627 | 15290871
11DOCRTSTRNte: Transport of 11-Deoxycorticosterone, Extracellular | 11-deoxycorticosterone [cytosol] + ATP [cytosol] + H2O [cytosol] → ADP [cytosol] + H+ [cytosol] + Pi [cytosol] + 11-deoxycorticosterone [extracellular] | several | - | ABCB1 or LOC100296627 | 15290871
PRGNLONEte: Transport of Pregnenolone, Extracellular | ATP [cytosol] + H2O [cytosol] + pregnenolone [cytosol] → ADP [cytosol] + H+ [cytosol] + Pi [cytosol] + pregnenolone [extracellular] | several | - | ABCB1 or LOC100296627 | 15290871
CE2211te: Transport of Allopregnanolone, Extracellular | allopregnanolone [cytosol] + ATP [cytosol] + H2O [cytosol] → ADP [cytosol] + H+ [cytosol] + Pi [cytosol] + allopregnanolone [extracellular] | several | - | ABCB1 or LOC100296627 | 15290871
17AHPRGSTRNte: Transport of 17Alpha-Hydroxyprogesterone, Extracellular | 17alpha-hydroxyprogesterone [cytosol] + ATP [cytosol] + H2O [cytosol] → ADP [cytosol] + H+ [cytosol] + Pi [cytosol] + 17alpha-hydroxyprogesterone [extracellular] | several | - | ABCB1 or LOC100296627 | 15290871
17AHPRGNLONEte: Transport of 17Alpha-Hydroxypregnenolone, Extracellular | 17alpha-hydroxypregnenolone [cytosol] + ATP [cytosol] + H2O [cytosol] → ADP [cytosol] + H+ [cytosol] + Pi [cytosol] + 17alpha-hydroxypregnenolone [extracellular] | several | - | ABCB1 or LOC100296627 | 15290871
C03681te: Transport of 5Alpha-Pregnane-3, 20-Dione, Extracellular | 5alpha-pregnane-3,20-dione [cytosol] + ATP [cytosol] + H2O [cytosol] → ADP [cytosol] + H+ [cytosol] + Pi [cytosol] + 5alpha-pregnane-3,20-dione [extracellular] | several | - | ABCB1 or LOC100296627 | 15290871
PRGNLONESte: Transport of Pregnenolone Sulfate, Extracellular | ATP [cytosol] + H2O [cytosol] + pregnenolone sulfate [cytosol] → ADP [cytosol] + H+ [cytosol] + Pi [cytosol] + pregnenolone sulfate [extracellular] | several | - | ABCB1 or LOC100296627 | 15290871
CE1352te: Transport of 17Alpha-Hydroxypregnenolone Sulfate, Extracellular | 17alpha-hydroxypregnenolone sulfate [cytosol] + ATP [cytosol] + H2O [cytosol] → ADP [cytosol] + H+ [cytosol] + Pi [cytosol] + 17alpha-hydroxypregnenolone sulfate [extracellular] | several | - | ABCB1 or LOC100296627 | 15290871
CE2006te: Transport (ATP-Dependent) into Extracellular Space | 4-hydroxy-2-nonenal [cytosol] + ATP [cytosol] + H2O [cytosol] → ADP [cytosol] + H+ [cytosol] + Pi [cytosol] + 4-hydroxy-2-nonenal [extracellular] | several | 3.6.3.44 | ABCC1 | 17121932
GLCRt1: Transport by Glut-5 Transporter into Extracellular Space | D-glucarate [extracellular] ⇌ D-glucarate [cytosol] | several | - | SLC2A5 or LOC107131287 | 23084044
2HYOXPLCte: 2-Hydroxyphenylacetate Proton Symport, Cytosol | 2-hydroxyphenylacetate [cytosol] + H+ [cytosol] ⇌ H+ [extracellular] + 2-hydroxyphenylacetate [extracellular] | several | 3.6.3.44 | SLC16A1 or LOC509911 | 15686408
N8ASPMDte: N (8)-Acetylspermidinium Transport, Cytosol | N8-acetylspermidine [cytosol] ⇌ N8-acetylspermidine [extracellular] | several | - | SLC22A1 | 23851697
MHISTAte: Facilitated Diffusion Through Uniport Oct1 into Extracellular Space | N-methylhistamine [cytosol] ⇌ N-methylhistamine [extracellular] | several | 3.6.3.44 | SLC22A3 | 12883891, 16648665
CE4890te2: Facilitated Diffusion Through Uniport Oct2 into Extracellular Space | N-methylsalsolinol [cytosol] ⇌ N-methylsalsolinol [extracellular] | several | - | SLC22A2 | 17460754
CE4890te: Transport by Pmat Transporter into Extracellular Space | H+ [cytosol] + N-methylsalsolinol [cytosol] ⇌ H+ [extracellular] + N-methylsalsolinol [extracellular] | several | 3.6.3.44 | SLC29A4 | 26376205
C09642te: Facilitated Diffusion Through Uniport Oct2 into Extracellular Space | salsolinol [cytosol] ⇌ salsolinol [extracellular] | several | 3.6.3.44 | SLC22A2 | 17460754
2OBUTt: Transport by Monocarboxylate Transporter-2 into Extracellular Space | H+ [extracellular] + 2-oxobutyrate [extracellular] ⇌ 2-oxobutyrate [cytosol] + H+ [cytosol] | several | - | SLC16A7 | 9786900
HMR_5348 | 2-oxobutyrate [cytosol] + H+ [cytosol] → 2-oxobutyrate [mitochondria] + H+ [mitochondria] | several | - | SLC16A5 or SLC16A6 or SLC16A1 or SLC16A8 or SLC16A4 or SLC16A3 or SLC16A7 or LOC509911 | 12107270, 12739169, 12829793, 17245649, 18375207, 8476015, 8557697, 9786900
HMR_5349 | 2-oxobutyrate [mitochondria] + H+ [inner mitochondria] → 2-oxobutyrate [cytosol] + H+ [mitochondria] | several | - | SLC16A5 or SLC16A6 or SLC16A1 or SLC16A8 or SLC16A4 or SLC16A3 or SLC16A7 or LOC509911 | 17603022, 6240978, 7876265
PPP9ABCte: Transport by ABCg2 into Extracellular Space | ATP [cytosol] + H2O [cytosol] + protoporphyrin [cytosol] → ADP [cytosol] + H+ [cytosol] + Pi [cytosol] + protoporphyrin [extracellular] | several | 3.6.3.44 | ABCG2 | 20705604
TYMte2: Tyraminium Proton Symport, Cytosol | H+ [cytosol] + tyramine [cytosol] ⇌ H+ [extracellular] + tyramine [extracellular] | several | 3.6.3.44 | SLC29A4 | 16099839
TYMte: Tyraminium Transport, Cytosol | tyramine [cytosol] ⇌ tyramine [extracellular] | several | 3.6.3.44 | SLC22A1 or SLC22A2 or SLC22A3 | 16722235
TRYPTAte: Tryptaminium Transport, Cytosol | H+ [cytosol] + tryptamine [cytosol] ⇌ H+ [extracellular] + tryptamine [extracellular] | several | - | SLC29A4 | 16099839, 22396231
SELMETHte: Transport in via Sodium Symport into Extracellular Space | Na+ [extracellular] + selenomethionine [extracellular] → Na+ [cytosol] + selenomethionine [cytosol] | several | - | (SLC6A19 and CLTRN) or (ACE2 and SLC6A19) or SLC22A5 or SLC38A1 or SLC38A2 | 2723818
SELMETHt2e: Assumed Passive Diffusion into Extracellular Space | selenomethionine [extracellular] ⇌ selenomethionine [cytosol] | several | - | - | -
CE7085te: Transport (ATP-Dependent) into Extracellular Space | 5(S)-HEPE [cytosol] + ATP [cytosol] + H2O [cytosol] → ADP [cytosol] + H+ [cytosol] + Pi [cytosol] + 5(S)-HEPE [extracellular] | several | - | ABCC1 or LOC100337390 or LOC515333 or ENSBTAG00000038698 or LOC523126 or ENSBTAG00000045580 or LOC520016 or LOC101906567 or LOC100337076 or ENSBTAG00000047383 or LOC107131247 or ENSBTAG00000049898 or ENSBTAG00000049995 or LOC100299180 or LOC528412 or ENSBTAG00000053373 or LOC132342101 or ENSBTAG00000054768 | 18353444, 23945567
CE7096te: Transport (ATP-Dependent) into Extracellular Space | 5,15-DiHETE [cytosol] + ATP [cytosol] + H2O [cytosol] → ADP [cytosol] + H+ [cytosol] + Pi [cytosol] + 5,15-DiHETE [extracellular] | several | 3.6.3.44 | ABCC1 or LOC100337390 or LOC515333 or ENSBTAG00000038698 or LOC523126 or ENSBTAG00000045580 or LOC520016 or LOC101906567 or LOC100337076 or ENSBTAG00000047383 or LOC107131247 or ENSBTAG00000049898 or ENSBTAG00000049995 or LOC100299180 or LOC528412 or ENSBTAG00000053373 or LOC132342101 or ENSBTAG00000054768 | 18353444, 23945567
CE4877te: Transport (ATP-Dependent) into Extracellular Space | 15-deoxy-prostaglandin J2 [cytosol] + ATP [cytosol] + H2O [cytosol] → ADP [cytosol] + H+ [cytosol] + Pi [cytosol] + 15-deoxy-prostaglandin J2 [extracellular] | several | - | ABCC1 or LOC100337390 or LOC515333 or ENSBTAG00000038698 or LOC523126 or ENSBTAG00000045580 or LOC520016 or LOC101906567 or LOC100337076 or ENSBTAG00000047383 or LOC107131247 or ENSBTAG00000049898 or ENSBTAG00000049995 or LOC100299180 or LOC528412 or ENSBTAG00000053373 or LOC132342101 or ENSBTAG00000054768 | 12835412, 18353444
CE1447te: Transport (ATP-Dependent) into Extracellular Space | 11-dehydro-thromboxane B2 [cytosol] + ATP [cytosol] + H2O [cytosol] → ADP [cytosol] + H+ [cytosol] + Pi [cytosol] + 11-dehydro-thromboxane B2 [extracellular] | several | 3.6.3.44 | ABCC1 or LOC100337390 or LOC515333 or ENSBTAG00000038698 or LOC523126 or ENSBTAG00000045580 or LOC520016 or LOC101906567 or LOC100337076 or ENSBTAG00000047383 or LOC107131247 or ENSBTAG00000049898 or ENSBTAG00000049995 or LOC100299180 or LOC528412 or ENSBTAG00000053373 or LOC132342101 or ENSBTAG00000054768 | 12835412, 18353444
CE2705t: Transport by Ent1/Ent2 into Extracellular Space | quinonoid dihydrobiopterin [extracellular] ⇌ quinonoid dihydrobiopterin [cytosol] | several | - | SLC29A2 or SLC29A1 | 20956085
SPHS1Pt2e: Export Mediated by ATP Binding Cassette (ABC) Transporters | ATP [cytosol] + H2O [cytosol] + sphingosine-1-phosphate [cytosol] → ADP [cytosol] + H+ [cytosol] + Pi [cytosol] + sphingosine-1-phosphate [extracellular] | several | 3.6.3.44 | ABCA1 or ABCC1 | -
13DAMPPte: Facilitated Diffusion Through Uniport Octs Transporters into Extracellular Space | 1,3-diaminopropane [cytosol] ⇌ 1,3-diaminopropane [extracellular] | several | - | SLC22A1 or SLC22A2 or SLC22A3 | 23458604, 21128598
34DHPHAte: (3, 4-Dihydroxyphenyl)Acetate (Dopac) Transport, Cytosol | 3,4-dihydroxyphenylacetate [cytosol] ⇌ 3,4-dihydroxyphenylacetate [extracellular] | several | - | SLC22A6 or SLC22A8 | 14737013
34DHOXMANDte: 3, 4-Dihydroxymandelate Transport, Cytosol | 3,4-dihydroxymandelate [cytosol] ⇌ 3,4-dihydroxymandelate [extracellular] | several | - | SLC22A6 or SLC22A8 | 14737013
CE6205te: 5-Methoxytryptophol Transport, Cytosol | 5-methoxytryptophol [cytosol] ⇌ 5-methoxytryptophol [extracellular] | several | - | SLC22A6 or SLC22A8 | 14737013
ISOBUTtm: Transport of Isobutyrylglycine into Cytosol | isobutyrylglycine [mitochondria] → isobutyrylglycine [cytosol] | several | - | - | 20836999
ISOBUTte: Transport of Isobutyrylglycine into Extracellular Space | isobutyrylglycine [cytosol] → isobutyrylglycine [extracellular] | several | 3.1.2.2 | - | 20836999
NACCYStm: Transport of N-Acetyl-L-Cysteine into Cytosol | N-acetyl-L-cysteine [mitochondria] ⇌ N-acetyl-L-cysteine [cytosol] | several | - | - | -
NACCYSte: Transport of N-Acetyl-L-Cysteine into Extracellular Space | N-acetyl-L-cysteine [cytosol] ⇌ N-acetyl-L-cysteine [extracellular] | several | - | - | -
T4HCINNMtm: Transport of Trans-4-Coumarate, Mitochondrial | 4-coumarate [mitochondria] ⇌ 4-coumarate [cytosol] | several | - | - | -
4HBZte: Transport of 4-Hydroxybenzoate, Extracellular Space | 4-hydroxybenzoate [cytosol] → 4-hydroxybenzoate [extracellular] | several | - | - | -
SUCSALtm: Transport of Succinic Semialdehyde, Mitochondrial | succinate semialdehyde [mitochondria] ⇌ succinate semialdehyde [cytosol] | several | - | - | -
SUCSALte: Transport of Succinic Semialdehyde, Extracellular Space | succinate semialdehyde [cytosol] ⇌ succinate semialdehyde [extracellular] | several | 3.1.2.2 | - | -
CE7081tr: Transport of 15(R)-HEPE, Endoplasmatic Reticulum, Active Transport | 15(R)-HEPE [endoplasmic reticulum] + ATP [endoplasmic reticulum] + H2O [endoplasmic reticulum] → 15(R)-HEPE [cytosol] + ADP [endoplasmic reticulum] + H+ [endoplasmic reticulum] + Pi [endoplasmic reticulum] | several | - | - | 24653705, 9831619, 5555776, 23104810
CE7081tm: Transport of 15(R)-HEPE, Extracellular Space, Active Transport | 15(R)-HEPE [cytosol] + ATP [cytosol] + H2O [cytosol] → ADP [cytosol] + H+ [cytosol] + Pi [cytosol] + 15(R)-HEPE [extracellular] | several | 3.1.2.2 | - | 24653705, 9831619, 5555776, 23104810
EGMEtr: Transport of Succinic Semialdehyde, Mitochondrial | ecgonine-methyl ester [endoplasmic reticulum] ⇌ ecgonine-methyl ester [cytosol] | several | - | - | -
EGMEte: Transport of Succinic Semialdehyde, Extracellular Space | ecgonine-methyl ester [cytosol] ⇌ ecgonine-methyl ester [extracellular] | several | - | - | -
12HARACHDtr: Transport of 12 Hydroxy Arachidonic Acid, Endoplasmatic Reticulum, Active Transport | 12-hydroxy-arachidonate [endoplasmic reticulum] + ATP [endoplasmic reticulum] + H2O [endoplasmic reticulum] → ADP [endoplasmic reticulum] + H+ [endoplasmic reticulum] + Pi [endoplasmic reticulum] + 12-hydroxy-arachidonate [cytosol] | several | - | - | 9831619, 5555776, 23104810
12HARACHDte: Transport of 12 Hydroxy Arachidonic Acid, Extracellular Space, Active Transport | ATP [cytosol] + H2O [cytosol] + 12-hydroxy-arachidonate [cytosol] → ADP [cytosol] + H+ [cytosol] + Pi [cytosol] + 12-hydroxy-arachidonate [extracellular] | several | - | - | 9831619, 5555776, 23104810
18HARACHDtr: Transport of 18 Hydroxy Arachidonic Acid, Endoplasmatic Reticulum, Active Transport | 18-hydroxy-arachidonate [endoplasmic reticulum] + ATP [endoplasmic reticulum] + H2O [endoplasmic reticulum] → ADP [endoplasmic reticulum] + H+ [endoplasmic reticulum] + Pi [endoplasmic reticulum] + 18-hydroxy-arachidonate [cytosol] | several | - | - | 9831619, 5555776, 23104810
18HARACHDte: Transport of 18 Hydroxy Arachidonic Acid, Extracellular Space, Active Transport | ATP [cytosol] + H2O [cytosol] + 18-hydroxy-arachidonate [cytosol] → ADP [cytosol] + H+ [cytosol] + Pi [cytosol] + 18-hydroxy-arachidonate [extracellular] | several | - | - | 9831619, 5555776, 23104810
SQLtr: Transport of Squalene, Endoplasmatic Reticulum, within Chylomicron | squalene [endoplasmic reticulum] → squalene [cytosol] | several | - | - | 10998465
SQLte: Transport of Squalene, Extracellular Space, within Chylomicron | squalene [cytosol] → squalene [extracellular] | several | - | - | 10998465
5G2OXPTtx: Transport of 5-Guanidino-2-Oxopentanoic Acid, Peroxisomal | 5-guanidino-2-oxopentanoate [peroxisome] ⇌ 5-guanidino-2-oxopentanoate [cytosol] | several | - | - | -
5G2OXPTte: Transport of 5-Guanidino-2-Oxopentanoic Acid, Extracellular | 5-guanidino-2-oxopentanoate [cytosol] ⇌ 5-guanidino-2-oxopentanoate [extracellular] | several | - | - | -
DHEAte: Transport of 3Beta-Hydroxyandrost-5-En-17-One | ATP [cytosol] + dehydroepiandrosterone [cytosol] + H2O [cytosol] → ADP [cytosol] + H+ [cytosol] + Pi [cytosol] + dehydroepiandrosterone [extracellular] | several | - | - | 15448171
EANDRSTRNtr: Transport of 16Alpha-Hydroxydehydroepiandrosterone, Endoplasmatic Reticulum | 16alpha-hydroxydehydroepiandrosterone [endoplasmic reticulum] + ATP [cytosol] + H2O [cytosol] → ADP [cytosol] + H+ [cytosol] + Pi [cytosol] + 16alpha-hydroxydehydroepiandrosterone [cytosol] | several | - | - | 15290871
EANDRSTRNte: Transport of 16Alpha-Hydroxydehydroepiandrosterone, Extracellular | ATP [cytosol] + H2O [cytosol] + 16alpha-hydroxydehydroepiandrosterone [cytosol] → ADP [cytosol] + H+ [cytosol] + Pi [cytosol] + 16alpha-hydroxydehydroepiandrosterone [extracellular] | several | - | ABCB1 or LOC100296627 | 15290871
ANDRSTANDRtr: Transport of 5Alpha-Androstane-3, 17-Dione, Endoplasmatic Reticulum | 5alpha-androstane-3,17-dione [endoplasmic reticulum] + ATP [cytosol] + H2O [cytosol] → 5alpha-androstane-3,17-dione [cytosol] + ADP [cytosol] + H+ [cytosol] + Pi [cytosol] | several | - | - | 15290871
ANDRSTANDRte: Transport of 5Alpha-Androstane-3, 17-Dione, Extracellular | 5alpha-androstane-3,17-dione [cytosol] + ATP [cytosol] + H2O [cytosol] → ADP [cytosol] + H+ [cytosol] + Pi [cytosol] + 5alpha-androstane-3,17-dione [extracellular] | several | - | ABCB1 or LOC100296627 | 15290871
ESTRONEte: Transport of Estrone, Extracellular | ATP [cytosol] + estrone [cytosol] + H2O [cytosol] → ADP [cytosol] + H+ [cytosol] + Pi [cytosol] + estrone [extracellular] | several | - | - | 15290871, 11105986
C05298te: Transport of 2-Hydroxyestrone, Extracellular | 2-hydroxyestrone [cytosol] + ATP [cytosol] + H2O [cytosol] → ADP [cytosol] + H+ [cytosol] + Pi [cytosol] + 2-hydroxyestrone [extracellular] | several | - | - | 15290871, 11105986
HC02020tr: Transport of Cholesterol-Ester-Palm, Endoplasmatic Reticulum, within Lipoproteins | cholesterol-ester-palm [endoplasmic reticulum] → cholesterol-ester-palm [cytosol] | several | - | - | 10998465
HC02020te: Transport of Cholesterol-Ester-Palm, Extracellular Space, within Lipoproteins | cholesterol-ester-palm [cytosol] → cholesterol-ester-palm [extracellular] | several | - | - | 10998465
XOL24OHtr: Transport of (24S)-24-Hydroxycholesterol, Endoplasmatic Reticulum, within Lipoproteins | 24-hydroxycholesterol [endoplasmic reticulum] → 24-hydroxycholesterol [cytosol] | several | - | - | 10998465
XOL24OHte: Transport of (24S)-24-Hydroxycholesterol, Extracellular Space, within Lipoproteins | 24-hydroxycholesterol [cytosol] → 24-hydroxycholesterol [extracellular] | several | - | - | 10998465
XOL25OHtr: Transport of 25-Hydroxycholesterol, Endoplasmatic Reticulum, within Lipoproteins | 25-hydroxycholesterol [endoplasmic reticulum] → 25-hydroxycholesterol [cytosol] | several | - | - | 10998465
XOL25OHte: Transport of 25-Hydroxycholesterol, Extracellular Space, within Lipoproteins | 25-hydroxycholesterol [cytosol] → 25-hydroxycholesterol [extracellular] | several | - | - | 10998465
DSMSTEROLtr: Transport of Desmosterol, Endoplasmatic Reticulum, within Lipoproteins | desmosterol [endoplasmic reticulum] → desmosterol [cytosol] | several | - | - | 10998465
DSMSTEROLte: Transport of Desmosterol, Extracellular Space, within Lipoproteins | desmosterol [cytosol] → desmosterol [extracellular] | several | - | - | 10998465
3ITYR_Lte: Transport of 3-Iodo-L-Tyrosine | 3-iodo-L-tyrosine [cytosol] + Na+ [extracellular] ⇌ Na+ [cytosol] + 3-iodo-L-tyrosine [extracellular] | several | - | - | -
35DIODTYRte: Transport of 3, 5-Diiodo-L-Tyrosine | 3,5-diiodo-L-tyrosine [cytosol] + Na+ [extracellular] ⇌ Na+ [cytosol] + 3,5-diiodo-L-tyrosine [extracellular] | several | - | - | -
13_CIS_RETNte: Transport of 13-Cis-Retinoate | 13-cis-retinoate [cytosol] ⇌ 13-cis-retinoate [extracellular] | several | - | - | -
CE1617te: Transport of 9-Cis-Retinoate | 9-cis-retinoate [cytosol] ⇌ 9-cis-retinoate [extracellular] | several | - | - | -
HC00460te: 2, 5-Dihydroxybenzoate Diffusion, Cytosol | 2,5-dihydroxybenzoate [cytosol] ⇌ 2,5-dihydroxybenzoate [extracellular] | several | - | - | -
FNA5MOXAMte: Formyl-N-Acetyl-5-Methoxykynurenamine Diffusion, Cytosol | formyl-N-acetyl-5-methoxykynurenamine [cytosol] ⇌ formyl-N-acetyl-5-methoxykynurenamine [extracellular] | several | - | - | -
CE5643te: Peroxynitrite Diffusion, Cytosol | peroxynitrite [cytosol] ⇌ peroxynitrite [extracellular] | several | - | - | 19267456
CE1401te: Transport of HomocysteineThiolactone | homocysteine-thiolactone [cytosol] ⇌ homocysteine-thiolactone [extracellular] | several | - | - | 22406444
GLUCYSte: Transport (ATP-Dependent) into Extracellular Space | ATP [cytosol] + gamma-glutamyl-cysteine [cytosol] + H2O [cytosol] → ADP [cytosol] + H+ [cytosol] + Pi [cytosol] + gamma-glutamyl-cysteine [extracellular] | several | - | - | 12897433
MELATNte: Melatonin Diffusion, Cytosol | melatonin [cytosol] → melatonin [extracellular] | several | - | - | 15649735
6HOXMELATNte: 6-Hydroxymelatonin Diffusion, Cytosol | 6-hydroxymelatonin [cytosol] → 6-hydroxymelatonin [extracellular] | several | - | - | -
C10164te: Assumed Passive Diffusion into Extracellular Space | picolinic acid [cytosol] ⇌ picolinic acid [extracellular] | several | - | - | -
C05767te: Assumed Passive Diffusion into Extracellular Space | uroporphyrin I [cytosol] ⇌ uroporphyrin I [extracellular] | several | - | - | -
PPBNGte: Assumed Passive Diffusion into Extracellular Space | porphobilinogen [cytosol] ⇌ porphobilinogen [extracellular] | several | - | - | -
12PPDRte: Assumed Passive Diffusion into Extracellular Space | propane-1,2-diol [cytosol] ⇌ propane-1,2-diol [extracellular] | several | - | - | -
AMETAMte: Assumed Passive Diffusion into Extracellular Space | S-adenosylmethioninamine [cytosol] ⇌ S-adenosylmethioninamine [extracellular] | several | - | - | 12031851
XYLULte: Assumed Passive Diffusion into Extracellular Space | L-xylulose [cytosol] ⇌ L-xylulose [extracellular] | several | - | - | -
XYLUDte: Assumed Passive Diffusion into Extracellular Space | D-xylulose [cytosol] ⇌ D-xylulose [extracellular] | several | - | - | -
GLCNte: Assumed Passive Diffusion into Extracellular Space | D-gluconic acid [cytosol] ⇌ D-gluconic acid [extracellular] | several | - | - | -
CE0737te: Assumed Passive Diffusion into Extracellular Space | malonic-dialdehyde [cytosol] ⇌ malonic-dialdehyde [extracellular] | several | - | - | 7132582
CH4Ste: Assumed Passive Diffusion into Extracellular Space | Methanethiol [cytosol] ⇌ Methanethiol [extracellular] | several | - | - | -
IM4ACte: Assumed Passive Diffusion into Extracellular Space | imidazole-4-acetate [extracellular] ⇌ imidazole-4-acetate [cytosol] | several | - | - | -
SPHGNte: Passive Diffusion into Extracellular Space | sphinganine [extracellular] ⇌ sphinganine [cytosol] | several | - | - | 16009329, 25133174
HMR_8737 | sphinganine [cytosol] ⇌ sphinganine [endoplasmic reticulum] | several | - | - | -
SPHGNtn: Sphinganine Intracellular Transport | sphinganine [cytosol] ⇌ sphinganine [nucleus] | several | - | - | -
SPHGNtg: Sphinganine Intracellular Transport | sphinganine [cytosol] ⇌ sphinganine [Golgi apparatus] | several | - | - | -
C13856te: Assumed Passive Diffusion into Extracellular Space | 2-arachidonoylglycerol [cytosol] ⇌ 2-arachidonoylglycerol [extracellular] | several | - | - | 16808043, 25817877
CE2049te: Transport (ATP-Dependent) into Extracellular Space | 12,13-hydroxyoctadec-9(z)-enoate [cytosol] + ATP [cytosol] + H2O [cytosol] → ADP [cytosol] + H+ [cytosol] + Pi [cytosol] + 12,13-hydroxyoctadec-9(z)-enoate [extracellular] | several | - | - | 9831619, 5555776, 23104810
CE2047te: Transport (ATP-Dependent) into Extracellular Space | 9,10-hydroxyoctadec-12(Z)-enoate [cytosol] + ATP [cytosol] + H2O [cytosol] → ADP [cytosol] + H+ [cytosol] + Pi [cytosol] + 9,10-hydroxyoctadec-12(Z)-enoate [extracellular] | several | - | - | 9831619, 5555776, 23104810
FDPte: Transport to Extracellular Space | fructose-1,6-bisphosphate [cytosol] ⇌ fructose-1,6-bisphosphate [extracellular] | several | - | - | -
COKEte: Transport of Cocaine | cocaine [extracellular] ⇌ cocaine [cytosol] | several | - | - | -
COKEtr: Transport of Cocaine, Endoplasmic Reticulum | cocaine [cytosol] ⇌ cocaine [endoplasmic reticulum] | several | - | - | -
5A2OPNTNtx: Transport of 5-Amino-2-Oxopentanoic Acid, Peroxisome | 5-amino-2-oxopentanoic acid [peroxisome] ⇌ 5-amino-2-oxopentanoic acid [cytosol] | several | - | - | -
5A2OPNTNte: Transport of 5-Amino-2-Oxopentanoic Acid, Extracellular | 5-amino-2-oxopentanoic acid [cytosol] ⇌ 5-amino-2-oxopentanoic acid [extracellular] | several | - | - | -
LANOSTtr: Transport of Lanosterol, Endoplasmic Reticulum | lanosterol [endoplasmic reticulum] → lanosterol [cytosol] | several | - | - | -
LANOSTte: Transport of Lanosterol | lanosterol [cytosol] → lanosterol [extracellular] | several | - | - | 10998465
DOPA4SFt: Dopamine 4-0-Sulfate Transport (Diffusion) | Dopamine 4-O-Sulphate [cytosol] → Dopamine 4-O-Sulphate [extracellular] | several | - | - | 23826355
DOPA4GLCURt: Dopamine 4-O-Glucuronide Transport | ATP [cytosol] + H2O [cytosol] + Dopamine-4-O-Glucuronide [cytosol] → ADP [cytosol] + H+ [cytosol] + Pi [cytosol] + Dopamine-4-O-Glucuronide [extracellular] | several | 3.6.3.44 | ABCC1 | -
DOPA3GLCURt: Dopamine 3-O-Glucuronide Transport | ATP [cytosol] + H2O [cytosol] + Dopamine-3-O-Glucuronide [cytosol] → ADP [cytosol] + H+ [cytosol] + Pi [cytosol] + Dopamine-3-O-Glucuronide [extracellular] | several | 3.6.3.44 | ABCC1 | 8640791
CE5026t: Transport of 5-S-Glutathionyl-L-Dopa | 5-S-glutathionyl-L-dopa [cytosol] + ATP [cytosol] + H2O [cytosol] → ADP [cytosol] + H+ [cytosol] + Pi [cytosol] + 5-S-glutathionyl-L-dopa [extracellular] | several | 3.6.3.44 | ABCC1 or RALBP1 | 9164836
CE1261t: Transport of 5-S-Cysteinyldopa | 5-S-cysteinyldopa [cytosol] ⇌ 5-S-cysteinyldopa [extracellular] | several | - | - | -
4GLU56DIHDINDt: Transport of 4-S-Glutathionyl-5, 6-Dihydroxyindoline | ATP [cytosol] + H2O [cytosol] + 4-S-Glutathionyl-5,6-Dihydroxyindoline [cytosol] → ADP [cytosol] + H+ [cytosol] + Pi [cytosol] + 4-S-Glutathionyl-5,6-Dihydroxyindoline [extracellular] | several | - | - | -
5CYSDOPAt: Transport of 5-S-Cysteinyldopamine | 5-S-Cysteinyldopamine [cytosol] ⇌ 5-S-Cysteinyldopamine [extracellular] | several | - | - | -
CE5025t: Transport of 5-S-Glutathionyl-Dopamine | 5-S-glutathionyl-dopamine [cytosol] + ATP [cytosol] + H2O [cytosol] → ADP [cytosol] + H+ [cytosol] + Pi [cytosol] + 5-S-glutathionyl-dopamine [extracellular] | several | 3.6.3.44 | ABCC1 or RALBP1 | -
CE2172t: Transport of 6, 7-Dihydroxy-1, 2, 3, 4-Tetrahydroisoquinoline | 6,7-dihydroxy-1,2,3,4-tetrahydroisoquinoline [cytosol] ⇌ 6,7-dihydroxy-1,2,3,4-tetrahydroisoquinoline [extracellular] | several | - | - | 8420138
CE5629t: Transport of 6, 7-Dihydroxy-1, 2, 3, 4-Tetrahydroisoquinoline | 1,2-dehydrosalsolinol [cytosol] ⇌ 1,2-dehydrosalsolinol [extracellular] | several | - | - | 8420138
GA1tl: Ganglioside Ga1 (Asialo Gm1) Endocytosis | GA1 [extracellular] → GA1 [lysosome] | several | - | - | -
GM1Atl: Ganglioside Gm1A Endocytosis | GM1alpha [extracellular] → GM1alpha [lysosome] | several | - | - | -
GM2Atl: Ganglioside Gm2A Endocytosis | GM2alpha [extracellular] → GM2alpha [lysosome] | several | - | - | -